MapMan bin: Lipid metabolism > lipid trafficking > endoplasmic reticulum-plastid lipid transfer > TGD lipid importer complex
Species: Marchantia polymorpha
Database: MapMan bin assignment (PLAZA 5.0)
Identifier: 5.8.2.2
Parent bin: Lipid metabolism > lipid trafficking > endoplasmic reticulum-plastid lipid transfer
Child terms with annotated genes: Lipid metabolism > lipid trafficking > endoplasmic reticulum-plastid lipid transfer > TGD lipid importer complex > permease component TGD1 (1); Lipid metabolism > lipid trafficking > endoplasmic reticulum-plastid lipid transfer > TGD lipid importer complex > substrate binding component TGD2 (1); Lipid metabolism > lipid trafficking > endoplasmic reticulum-plastid lipid transfer > TGD lipid importer complex > ATPase component TGD3 (1)

Lipid metabolism > lipid trafficking > endoplasmic reticulum-plastid lipid transfer > TGD lipid importer complex > permease component TGD1 (1):
Mapoly0204s0010

Lipid metabolism > lipid trafficking > endoplasmic reticulum-plastid lipid transfer > TGD lipid importer complex > substrate binding component TGD2 (1):
- Mapoly0038s0049

Lipid metabolism > lipid trafficking > endoplasmic reticulum-plastid lipid transfer > TGD lipid importer complex > ATPase component TGD3 (1):
Mapoly0149s0025
